# O-Antigen nucleotide sugar biosynthesis - Gluconobacter thailandicus
KEGG pathway gti00541
Organism: Gluconobacter thailandicus (Prokaryotes > Bacteria > Alphaproteobacteria > Gluconobacter)
The steps and any description are KEGG's general ones. This genome's genes are matched to them by orthology.
Class: Metabolism > Glycan biosynthesis and metabolism

The O-antigen is a repetitive glycan polymer with a repeat unit of two to six sugar residues, and comprises the outermost and immunogenic domain of the lipopolysaccharide (map00540). Most of the sugar residues are derived from nucleotide sugars and the genes for their biosynthesis seem to be well conserved among Gram-negative bacterial species. They include UDP-sugars synthesized from Glc-1P via UDP-Glc or from GlcNAc-1P via UDP-GlcNAc, GDP-sugars synthesized from Fru-6P via GDP-Man, and dTDP-sugars and CDP-sugars synthesized from Glc-1P via dTDP-Glc and CDP-Glc, respectively. CMP-sugars are also synthesized from UDP-GlcNAc. The O-antigen nucleotide sugar biosynthesis genes often form gene clusters with glycosyltransferase genes and other processing genes such as for translocation and polymerization.

dTDP-L-Rha biosynthesis, Glc-1P => dTDP-L-Rha (module M00793, complete in this genome)
(1) D-Glucose 1-phosphate => dTDP-glucose. dTTP + D-Glucose 1-phosphate <=> Diphosphate + dTDP-glucose (R02328, EC 2.7.7.24). Catalysed by glucose-1-phosphate thymidylyltransferase: rfbA (FXF46_05630).
(2) dTDP-glucose => dTDP-4-oxo-6-deoxy-D-glucose. dTDP-glucose <=> dTDP-4-oxo-6-deoxy-D-glucose + H2O (R06513, EC 4.2.1.46). Catalysed by dTDP-glucose 4,6-dehydratase: rfbB (FXF46_05635).
(3) dTDP-4-oxo-6-deoxy-D-glucose <=> dTDP-4-dehydro-beta-L-rhamnose (R06514, EC 5.1.3.13). Catalysed by dTDP-4-dehydrorhamnose 3,5-epimerase: rfbC (FXF46_05625).
(4) dTDP-4-dehydro-beta-L-rhamnose => dTDP-L-rhamnose. dTDP-L-rhamnose + NADP+ <=> dTDP-4-dehydro-beta-L-rhamnose + NADPH + H+ (R02777, EC 1.1.1.133). Catalysed by dTDP-4-dehydrorhamnose reductase: rfbD (FXF46_05620).

ADP-LDmanHep biosynthesis, sedoheptulose-7P => ADP-LDmanHep (module M00064, partly present)
(1) Sedoheptulose 7-phosphate <=> D-glycero-beta-D-manno-Heptose 7-phosphate (R05645, EC 5.3.1.28). Catalysed by D-sedoheptulose 7-phosphate isomerase: FXF46_06835.
(2) D-glycero-beta-D-manno-Heptose 7-phosphate => D-glycero-beta-D-manno-Heptose 1,7-bisphosphate. ATP + D-glycero-beta-D-manno-Heptose 7-phosphate <=> ADP + D-glycero-beta-D-manno-Heptose 1,7-bisphosphate (R05646, EC 2.7.1.167). Catalysed by D-beta-D-heptose 7-phosphate kinase / D-beta-D-heptose 1-phosphate adenosyltransferase: rfaE1 (FXF46_05475).
(3) D-glycero-beta-D-manno-Heptose 1,7-bisphosphate => D-glycero-beta-D-manno-Heptose 1-phosphate. Reaction R05647. No gene is listed for this step.
(4) D-glycero-beta-D-manno-Heptose 1-phosphate => ADP-D-glycero-beta-D-manno-heptose. ATP + D-glycero-beta-D-manno-Heptose 1-phosphate <=> Diphosphate + ADP-D-glycero-beta-D-manno-heptose (R05644, EC 2.7.7.70). Catalysed by D-beta-D-heptose 7-phosphate kinase / D-beta-D-heptose 1-phosphate adenosyltransferase: rfaE1.
(5) ADP-D-glycero-beta-D-manno-heptose <=> ADP-L-glycero-beta-D-manno-heptose (R05176, EC 5.1.3.20). Catalysed by ADP-L-glycero-D-manno-heptose 6-epimerase: rfaD (FXF46_06140).

CMP-KDO biosynthesis, ribulose-5P => CMP-KDO (module M00063, partly present)
(1) D-Ribulose 5-phosphate <=> D-Arabinose 5-phosphate. D-Arabinose 5-phosphate <=> D-Ribulose 5-phosphate (R01530, EC 5.3.1.13). Catalysed by arabinose-5-phosphate isomerase: FXF46_09435.
(2) D-Arabinose 5-phosphate => 3-Deoxy-D-manno-octulosonate 8-phosphate. 3-Deoxy-D-manno-octulosonate 8-phosphate + Orthophosphate <=> Phosphoenolpyruvate + D-Arabinose 5-phosphate + H2O (R03254, EC 2.5.1.55). Catalysed by 2-dehydro-3-deoxyphosphooctonate aldolase (KDO 8-P synthase): kdsA (FXF46_13935).
(3) 3-Deoxy-D-manno-octulosonate 8-phosphate => 3-Deoxy-D-manno-octulosonate. Reaction R03350. No gene is listed for this step.
(4) 3-Deoxy-D-manno-octulosonate => CMP-3-deoxy-D-manno-octulosonate. CTP + 3-Deoxy-D-manno-octulosonate <=> Diphosphate + CMP-3-deoxy-D-manno-octulosonate (R03351, EC 2.7.7.38). Catalysed by 3-deoxy-manno-octulosonate cytidylyltransferase (CMP-KDO synthetase): FXF46_15260.

GDP-D-Rha biosynthesis, GDP-Man => GDP-D-Rha (module M01018, partly present)
(1) GDP-mannose => GDP-4-dehydro-6-deoxy-D-mannose. Reaction R00888. No gene is listed for this step.
(2) GDP-4-dehydro-6-deoxy-D-mannose => GDP-6-deoxy-D-mannose. GDP-6-deoxy-D-mannose + NAD+ <=> GDP-4-dehydro-6-deoxy-D-mannose + NADH + H+ (R03397, EC 1.1.1.281). Catalysed by GDP-4-dehydro-6-deoxy-D-mannose reductase: FXF46_06825. Alternatively: GDP-6-deoxy-D-mannose + NADP+ <=> GDP-4-dehydro-6-deoxy-D-mannose + NADPH + H+ (R03399, EC 1.1.1.281). Catalysed by GDP-4-dehydro-6-deoxy-D-mannose reductase: FXF46_06825.

Further reactions
- UDP-glucose => UDP-glucuronate. UDP-glucose + H2O + 2 NAD+ <=> UDP-glucuronate + 2 NADH + 2 H+ (R00286, EC 1.1.1.22). Catalysed by UDPglucose 6-dehydrogenase: FXF46_05005.
- UDP-2-acetamido-2-deoxy-alpha-D-ribo-hex-3-uluronate => UDP-2-acetamido-3-amino-2,3-dideoxy-alpha-D-glucuronate. UDP-2-acetamido-2-deoxy-alpha-D-ribo-hex-3-uluronate + L-Glutamate <=> UDP-2-acetamido-3-amino-2,3-dideoxy-alpha-D-glucuronate + 2-Oxoglutarate (R10141, EC 2.6.1.98). Catalysed by UDP-2-acetamido-2-deoxy-ribo-hexuluronate aminotransferase: FXF46_10170.
- Sedoheptulose 7-phosphate <=> D-glycero-alpha-D-manno-Heptose 7-phosphate (R09769, EC 5.3.1.28). Catalysed by D-sedoheptulose 7-phosphate isomerase: FXF46_06835.
- D-Mannose 1-phosphate <=> GDP-mannose. GTP + D-Mannose 1-phosphate <=> Diphosphate + GDP-mannose (R00885, EC 2.7.7.13). Catalysed by mannose-1-phosphate guanylyltransferase / mannose-6-phosphate isomerase: FXF46_01905.
- D-Glucose 1-phosphate <=> UDP-glucose. UTP + D-Glucose 1-phosphate <=> Diphosphate + UDP-glucose (R00289, EC 2.7.7.9). Catalysed by UTP--glucose-1-phosphate uridylyltransferase: galU (FXF46_15165).
- N-Acetyl-alpha-D-glucosamine 1-phosphate => UDP-N-acetyl-alpha-D-glucosamine. UTP + N-Acetyl-alpha-D-glucosamine 1-phosphate <=> Diphosphate + UDP-N-acetyl-alpha-D-glucosamine (R00416, EC 2.7.7.23). Catalysed by bifunctional UDP-N-acetylglucosamine pyrophosphorylase / glucosamine-1-phosphate N-acetyltransferase: glmU (FXF46_14950).

Compounds on the reference map, across all species
UDP-glucose; UDP-N-acetyl-alpha-D-glucosamine; UDP-alpha-D-galactose; D-Fructose 6-phosphate; GDP-mannose; D-Glucose 1-phosphate; CMP-N-acetylneuraminate; UDP-glucuronate; UDP-N-acetyl-D-galactosamine; N-Acetylneuraminate; D-Mannose 6-phosphate; GDP-L-fucose; CDP-glucose; UDP-D-galacturonate; D-Mannose 1-phosphate; N-Acetyl-D-mannosamine; dTDP-4-dehydro-beta-L-rhamnose; dTDP-glucose; UDP-N-acetyl-D-mannosamine; CDP-4-dehydro-6-deoxy-D-glucose; GDP-4-dehydro-6-deoxy-D-mannose; CDP-abequose; UDP-L-iduronate; GDP-6-deoxy-D-talose; GDP-6-deoxy-D-mannose; dTDP-6-deoxy-beta-L-talose; dTDP-L-rhamnose; CDP-3,6-dideoxy-D-glucose; CDP-3,6-dideoxy-D-mannose; UDP-alpha-D-galactofuranose; dTDP-4-amino-4,6-dideoxy-D-glucose; CDP-4-dehydro-3,6-dideoxy-D-glucose; dTDP-4-amino-4,6-dideoxy-D-galactose; N-Acetyl-alpha-D-glucosamine 1-phosphate; UDP-N-acetyl-2-amino-2-deoxy-D-glucuronate; UDP-2-acetamido-4-dehydro-2,6-dideoxyglucose; UDP-2-acetamido-4-amino-2,4,6-trideoxy-alpha-D-glucose; dTDP-4-acetamido-4,6-dideoxy-D-glucose; UDP-N-acetyl-D-mannosaminouronate; dTDP-D-fucose; dTDP-4-oxo-6-deoxy-D-glucose; dTDP-3-oxo-6-deoxy-D-glucose; dTDP-3-amino-3,6-dideoxy-D-glucose; UDP-N-acetyl-D-galactosaminuronic acid; CDP-4-dehydro-3,6-dideoxy-D-glucose epimer; CDP-ascarylose; UDP-2,3-diacetamido-2,3-dideoxy-alpha-D-glucuronate; UDP-2,3-diacetamido-2,3-dideoxy-alpha-D-mannuronate; UDP-2-acetamido-2,6-dideoxy-beta-L-arabino-hexos-4-ulose; dTDP-3-amino-3,6-dideoxy-alpha-D-galactopyranose; dTDP-3-dehydro-6-deoxy-alpha-D-galactopyranose; UDP-4-amino-4,6-dideoxy-N-acetyl-beta-L-altrosamine; UDP-2,4-bis(acetamido)-2,4,6-trideoxy-beta-L-altropyranose; 2,4-Bis(acetamido)-2,4,6-trideoxy-beta-L-altropyranose; Pseudaminic acid; CMP-pseudaminic acid; dTDP-3-acetamido-3,6-dideoxy-alpha-D-galactopyranose; UDP-2-acetamido-3-amino-2,3-dideoxy-alpha-D-glucuronate; UDP-2-acetamido-2-deoxy-alpha-D-ribo-hex-3-uluronate; dTDP-4-acetamido-4,6-dideoxy-alpha-D-galactose; GDP-4-dehydro-3,6-dideoxy-alpha-D-mannose; GDP-beta-L-colitose; GDP-4-amino-4,6-dideoxy-alpha-D-mannose; GDP-4-acetamido-4,6-dideoxy-alpha-D-mannose; dTDP-alpha-D-fucofuranose; UDP-2-acetamido-2,6-dideoxy-beta-L-talose; UDP-2-acetamido-2,6-dideoxy-beta-L-lyxo-4-hexulose; UDP-N-acetyl-beta-L-fucosamine; UDP-2-acetamido-2-deoxy-alpha-D-galacturonamide; UDP-2,3-dideoxy-2-acetamido-3-acetamidino-alpha-D-mannuronic acid; UDP-2-acetamido-4-(D-alanylamino)-2,4,6-trideoxy-alpha-D-glucopyranose; UDP-2-acetamido-4-(D-alanylamino)-2,4,6-trideoxy-alpha-D-mannopyranose; 2-Acetamido-4-(D-alanylamino)-2,4,6-trideoxy-D-mannopyranose; 5-N-Acetyl-7-N-(D-alanyl)-legionaminic acid; CMP-5-N-acetyl-7-N-(D-alanyl)-legionaminic acid; UDP-2,4-diacetamido-2,4,6-trideoxy-beta-L-idose; UDP-2,4-diacetamido-2,4,6-trideoxy-beta-L-gulose; 2,4-Diacetamido-2,4,6-trideoxy-beta-L-gulose; 5,7-Diacetamido-3,5,7,9-tetradeoxy-L-glycero-D-galacto-non-2-ulosonic acid; CMP-5,7-diacetamido-3,5,7,9-tetradeoxy-L-glycero-D-galacto-non-2-ulosonic acid; dTDP-3-acetamido-3,6-dideoxy-alpha-D-glucose; UDP-2-acetamido-2,6-dideoxy-beta-L-mannose; UDP-2-acetamido-2,6-dideoxy-beta-L-glucose; UDP-2-acetamido-2,6-dideoxy-alpha-D-galactose; UDP-2-acetamido-2,6-dideoxy-alpha-D-glucose; UDP-2,6-dideoxy-2-acetamidino-beta-L-galactose; UDP-4-amino-4,6-dideoxy-N-acetyl-beta-L-idosamine; GDP-N-formyl-alpha-D-perosamine; UDP-2-acetamido-4-amino-2,4,6-trideoxy-D-galactose; UDP-2-acetamido-2-deoxy-L-altruronic acid

Modules complete in this genome
- dTDP-L-Rha biosynthesis, Glc-1P => dTDP-L-Rha (M00793)

Related pathways
- Amino sugar and nucleotide sugar metabolism
